Protein biosynthesis > translation initiation > eIF2A-eIF5B initiator tRNA carrier complex > Met-tRNA positioning component eIF5B
Eucalyptus grandis, MapMan bin assignment (PLAZA 5.0)

Identifier: 17.4.3.2
Parent bin: Protein biosynthesis > translation initiation > eIF2A-eIF5B initiator tRNA carrier complex

Genes assigned to this bin (1):
- LOC104449604 (eukaryotic translation initiation factor 5B)
